Receptor: PHEX
Organism: Callithrix jacchus

Ligands in cell-cell communication lists:
- MEPE: listed by ConnectomeDB2025; inferred from the human pair; PMID 15664000